# Cell wall organisation > cellulose > cellulose synthase complex (CSC) > CSC assembly

Organism: Brassica oleracea
Source: MapMan bin assignment (PLAZA 5.0)

Cell wall organisation > cellulose > cellulose synthase complex (CSC) > CSC assembly > regulatory protein (STELLO) (2):
BolC3t15166H, BolC4t21937H

Identifier: 21.1.1.2
Parent bin: Cell wall organisation > cellulose > cellulose synthase complex (CSC)
Child terms with annotated genes: Cell wall organisation > cellulose > cellulose synthase complex (CSC) > CSC assembly > regulatory protein (STELLO) (2)
